Coenzyme metabolism > molybdenum cofactor biosynthesis > molybdopterin biosynthesis > sulphurylase (CNX5)
Prasinoderma coloniale, MapMan bin assignment (PLAZA 5.0)

Identifier: 7.1.2.1
Parent bin: Coenzyme metabolism > molybdenum cofactor biosynthesis > molybdopterin biosynthesis

Genes assigned to this bin (1):
- PRCOL_00001455
